# Efferocytosis - Oenanthe melanoleuca (Eastern black-eared wheatear)
KEGG pathway oma04148
Organism: Oenanthe melanoleuca (Eastern black-eared wheatear) (Eukaryotes > Animals > Birds > Passeriformes)
Genes are placed on KEGG's reference pathway by orthology. The organism may not use every step.
Class: Cellular Processes > Transport and catabolism

Interactions and regulation (reference wiring, genes placed by orthology)
* Key: -> activation, -| inhibition, => induced expression, =| repressed expression, --- binding, -+- dissociation, ..> indirect effect, -/- lost interaction, ... state change.
* CASP3 -> XKR9 group (XKR9, XKR4, XKR6, XKR7)
* CASP3 -| ATP8A1 group (ATP8A1, ATP8A2, ATP11A, ATP11C, ATP11B)
* XKR9 group --- BSG
* XKR9 group ... Phosphatidylserine
* Phosphatidylserine --- MFGE8; GAS6; PROS1; ADGRB1; 130258933 [TIMD4]; STAB1/STAB2
* MFGE8 --- ITGAV
* ITGAV --- ITGB3/ITGB5
* ITGB3/ITGB5 --- PTK2
* PTK2 phosphorylates BCAR1
* BCAR1 --- CRKL/CRK
* CRKL/CRK -> DOCK1 (binding/association)
* DOCK1 -> RAC1/130259143 [RAC1]
* RAC1/130259143 [RAC1] -> ABCA7/ABCA1
* GAS6 --- MERTK; AXL; TYRO3
* MERTK -> MAPK1 (indirect effect)
* MAPK1 => PTGS2; ATP2A2/ATP2A3 (indirect effect)
* PTGS2 -> Prostaglandin E2 (indirect effect)
* Prostaglandin E2 -> PTGER2/PTGER4
* PTGER2/PTGER4 -> CREB1 (indirect effect)
* CREB1 => TGFB1
* ATP2A2/ATP2A3 -| CAMK2D group (CAMK2D, CAMK2G, CAMK2A, CAMK2B) (indirect effect)
* CAMK2D group phosphorylates MAPK11 group (MAPK11, MAPK12, MAPK13, MAPK14)
* MAPK11 group phosphorylates MAPKAPK2
* MAPKAPK2 ... ALOX5 (phosphorylation)
* AXL --- ELMO1
* ELMO1 --- DOCK1
* TYRO3 --- ELMO1
* PROS1 --- MERTK; TYRO3
* ADGRB1 --- ELMO1
* 130258933 [TIMD4] -> RAC1/130259143 [RAC1]
* STAB1/STAB2 --- GULP1
* GULP1 -> RAC1/130259143 [RAC1]
* ATP8A1 group --- CDC50A/130249198 [TMEM30]
* ATP8A1 group ... Phosphatidylserine
* ATP --- P2RY2/P2RY6/P2RY12
* UTP --- P2RY2/P2RY6/P2RY12
* Sphingosine 1-phosphate --- S1PR1
* S1PR1 -> NFATC2/NFATC1/NFATC3
* NFATC2/NFATC1/NFATC3 => HIF1A/ARNT
* 130257666 [CX3CL1] --- 130250197 [CX3CR1]
* 130250197 [CX3CR1] => MERTK (indirect effect)
* THBS1 --- CD36
* CD36 -> MAP2K1/MAP2K2 (indirect effect)
* MAP2K1/MAP2K2 phosphorylates MAPK1
* ANO6 group (ANO6, ANO3, ANO4, ANO5, ANO9) ... Phosphatidylserine
* CALR --- LRP1; C1QA/C1QB/C1QC
* C1QA/C1QB/C1QC --- LRP1; SCARF1
* LRP1 --- GULP1
* SCARF1 --- GULP1
* CD47 --- 130261354 [SIRPA_B1_G]/130261356 [SIRPA_B1_G]
* 130261354 [SIRPA_B1_G]/130261356 [SIRPA_B1_G] -> PTPN6; PTPN11; PECAM1
* PECAM1 -> PTPN6
* PECAM1 --- PECAM1
* ADAM17 group (ADAM17, ADAM10, ADAM9, 130255019 [ADAM9]) -| MERTK
* MEGF11/MEGF10 --- C1QA/C1QB/C1QC; GULP1
* JAK2 phosphorylates MAPK1
* MAPK1 -> CEBPB
* CEBPB => PPARG
* PPARG --- RXRA
* PPARG => MERTK; GAS6; MFGE8; CD36
* RAB5A/RAB5B/RAB5C --- TGFBRAP1 group (TGFBRAP1, VPS8, VPS11, VPS16, VPS18, VPS33A)
* S-Adenosyl-L-methionine -> DNMT3A
* DNMT3A -| DUSP16 group (DUSP16, DUSP4, DUSP8, DUSP5, DUSP7) (indirect effect)
* DUSP16 group -| MAPK1
* NAD+ -> SIRT1
* SIRT1 -> PBX1
* PBX1 => IL10
* SLC66A1 ... L-Arginine
* VPS11 group (VPS11, VPS16, VPS18, VPS33A, VPS39, VPS41) --- RAB7A/RAB7B
* LIPA group (LIPA, 130254622 [LIPA], 130254978 [LIPA], 130255136 [LIPA], 130255148 [LIPA]) -> NR1H3; PPARD/PPARG
* NR1H3 => ABCA7/ABCA1; TGFB1
* PLA2G15 -> PPARD/PPARG

Genes
* 130257641: cytochrome b-c1 complex subunit Rieske, mitochondrial [K00411; EC 7.1.1.8]
* ALOX5 (130254740): polyunsaturated fatty acid 5-lipoxygenase [K00461; EC 1.13.11.34]
* 130254622: lysosomal acid lipase/cholesteryl ester hydrolase-like [K01052; EC 3.1.1.13]
* LIPA (130254835): lysosomal acid lipase/cholesteryl ester hydrolase [K01052; EC 3.1.1.13]
* 130254978: lysosomal acid lipase/cholesteryl ester hydrolase-like [K01052; EC 3.1.1.13]
* 130255136: lipase member K-like [K01052; EC 3.1.1.13]
* 130255148: lipase member K-like [K01052; EC 3.1.1.13]
* ARG2 (130254362): arginase-2, mitochondrial [K01476; EC 3.5.3.1]
* ODC1 (130250904): ornithine decarboxylase [K01581; EC 4.1.1.17]
* CASP3 (130252292): caspase-3 [K02187; EC 3.4.22.56]
* PANX1 (130257344): pannexin-1 [K03443]
* PROS1 (130256122): protein S [K03908]
* C1QA (130261736): complement C1q subcomponent subunit A isoform X1 [K03986]
* C1QB (130261738): complement C1q subcomponent subunit B [K03987]
* C1QC (130261737): complement C1q subcomponent subunit C isoform X1 [K03988]
* 130250197: CX3C chemokine receptor 1 [K04192]
* PTGER2 (130253781): prostaglandin E receptor 2 [K04259]
* PTGER4 (130265376): prostaglandin E receptor 4 [K04261]
* P2RY2 (130259036): P2Y purinoceptor 2 [K04269]
* P2RY6 (130259043): P2Y purinoceptor 6 [K04272]
* S1PR1 (130256328): sphingosine 1-phosphate receptor 1 [K04288]
* P2RY12 (130256911): P2Y purinoceptor 12 [K04298]
* MAP2K1 (130257462): dual specificity mitogen-activated protein kinase kinase 1 [K04368; EC 2.7.12.2]
* MAP2K2 (130264419): dual specificity mitogen-activated protein kinase kinase 2 [K04369; EC 2.7.12.2]
* MAPK1 (130259590): mitogen-activated protein kinase 1 [K04371; EC 2.7.11.24]
* RAC1 (130259060): ras-related C3 botulinum toxin substrate 1 [K04392]
* 130259143: ras-related C3 botulinum toxin substrate 1 [K04392]
* CASP7 (130254670): caspase-7 isoform X1 [K04397; EC 3.4.22.60]
* CRKL (130259627): C-crk adapter molecule crk [K04438]
* CRK (130260944): C-crk adapter molecule crk [K04438]
* MAPK11 (130248642): LOW QUALITY PROTEIN: mitogen-activated protein kinase 11 [K04441; EC 2.7.11.24]
* MAPK12 (130248643): mitogen-activated protein kinase 12 [K04441; EC 2.7.11.24]
* MAPK13 (130263680): mitogen-activated protein kinase 13 [K04441; EC 2.7.11.24]
* MAPK14 (130263682): mitogen-activated protein kinase 14 isoform X1 [K04441; EC 2.7.11.24]
* MAPKAPK2 (130263566): MAP kinase-activated protein kinase 2 [K04443; EC 2.7.11.1]
* NFATC1 (130249276): nuclear factor of activated T-cells, cytoplasmic 1 isoform X1 [K04446]
* JAK2 (130264739): tyrosine-protein kinase JAK2 isoform X1 [K04447; EC 2.7.10.2]
* DUSP16 (130248280): dual specificity protein phosphatase 16 isoform X1 [K04459; EC 3.1.3.16, 3.1.3.48]
* DUSP4 (130251977): dual specificity protein phosphatase 4 [K04459; EC 3.1.3.16, 3.1.3.48]
* DUSP8 (130253722): dual specificity protein phosphatase 8 isoform X1 [K04459; EC 3.1.3.16, 3.1.3.48]
* DUSP5 (130255007): dual specificity protein phosphatase 5 [K04459; EC 3.1.3.16, 3.1.3.48]
* DUSP7 (130258292): dual specificity protein phosphatase 7 [K04459; EC 3.1.3.16, 3.1.3.48]
* PPARD (130266796): peroxisome proliferator-activated receptor delta isoform X1 [K04504]
* CAMK2D (130252871): calcium/calmodulin-dependent protein kinase type II subunit delta isoform X1 [K04515; EC 2.7.11.17]
* CAMK2G (130254625): calcium/calmodulin-dependent protein kinase type II subunit gamma isoform X1 [K04515; EC 2.7.11.17]
* CAMK2A (130258528): calcium/calmodulin-dependent protein kinase type II subunit alpha isoform X1 [K04515; EC 2.7.11.17]
* CAMK2B (130261864): calcium/calmodulin-dependent protein kinase type II subunit beta isoform X1 [K04515; EC 2.7.11.17]
* LRP1 (130265672): prolow-density lipoprotein receptor-related protein 1 isoform X1 [K04550]
* ADGRB1 (130250200): adhesion G protein-coupled receptor B1 isoform X1 [K04596]
* SPHK1 (130260444): sphingosine kinase 1 [K04718; EC 2.7.1.91]
* AXL (130266096): tyrosine-protein kinase receptor UFO [K05115; EC 2.7.10.1]
* TYRO3 (130253902): tyrosine-protein kinase receptor TYRO3 isoform X1 [K05116; EC 2.7.10.1]
* MERTK (130251228): tyrosine-protein kinase Mer isoform X1 [K05117; EC 2.7.10.1]
* IL10 (130263571): interleukin 10 [K05443]
* GAS6 (130248532): growth arrest-specific 6 [K05464]
* 130257666: C-X3-C motif chemokine 1 [K05508]
* ABCA7 (130264337): ATP-binding cassette, subfamily A (ABC1), member 1 [K05641]
* ABCA1 (130265528): ATP-binding cassette, subfamily A (ABC1), member 1 [K05641]
* PTPN6 (130257382): tyrosine-protein phosphatase non-receptor type 6 isoform X1 [K05697; EC 3.1.3.48]
* PTK2 (130248859): focal adhesion kinase 1 isoform X1 [K05725; EC 2.7.10.2]
* BCAR1 (130257874): breast cancer anti-estrogen resistance 1 [K05726]
* ATP2A2 (130259699): sarcoplasmic/endoplasmic reticulum calcium ATPase 2 isoform X1 [K05853; EC 7.2.2.10]
* ATP2A3 (130260876): sarcoplasmic/endoplasmic reticulum calcium ATPase 3 isoform X1 [K05853; EC 7.2.2.10]
* CREB1 (130255508): cyclic AMP-responsive element-binding protein 1 isoform X1 [K05870]
* ADAM17 (130251684): disintegrin and metalloproteinase domain-containing protein 17 [K06059; EC 3.4.24.86]
* PLA2G15 (130257848): phospholipase A2 group XV [K06129; EC 3.1.1.5]
* CD36 (130266865): platelet glycoprotein 4 [K06259]
* CD47 (130259497): leukocyte surface antigen CD47 isoform X1 [K06266]
* CD24 (130251410): signal transducer CD24 [K06469]
* PECAM1 (130260398): platelet endothelial cell adhesion molecule isoform X1 [K06471]
* ITGAV (130255503): integrin alpha-V [K06487]
* ITGB3 (130264278): integrin beta-3 [K06493]
* BSG (130264446): basigin [K06535]
* 130261354: tyrosine-protein phosphatase non-receptor type substrate 1-like isoform X1 [K06551]
* 130261356: signal-regulatory protein beta-1-like [K06551]
* ITGB5 (130255479): integrin beta-5 [K06588]
* ADAM10 (130257331): disintegrin and metalloproteinase domain-containing protein 10 [K06704; EC 3.4.24.81]
* 130255019: disintegrin and metalloproteinase domain-containing protein 9 [K06834; EC 3.4.24.-]
* ADAM9 (130262077): disintegrin and metalloproteinase domain-containing protein 9 [K06834; EC 3.4.24.-]
* PTPN11 (130259768): tyrosine-protein phosphatase non-receptor type 11 [K07293; EC 3.1.3.48]
* SLC2A1 (130261599): MFS transporter, SP family, solute carrier family 2 (facilitated glucose transporter), member 1 [K07299]
* RAB14 (130260233): ras-related protein Rab-14 [K07881]
* RAB5A (130249109): ras-related protein Rab-5A [K07887]
* RAB5B (130265734): ras-related protein Rab-5B [K07888]
* RAB5C (130264002): ras-related protein Rab-5C [K07889]
* RAB7A (130258420): ras-related protein Rab-7a [K07897; EC 3.6.5.2]
* RAB7B (130263568): ras-related protein Rab-7b isoform X1 [K07898]
* RAB17 (130255784): ras-related protein Rab-17 isoform X1 [K07909]
* CALR (130262780): calreticulin [K08057]
* SLC16A1 (130263620): MFS transporter, MCT family, solute carrier family 16 (monocarboxylic acid transporters), member 1 [K08179]
* HIF1A (130253723): hypoxia-inducible factor 1-alpha [K08268]
* GPR132 (130254016): G protein-coupled receptor 132 [K08426]
* RXRA (130259981): retinoic acid receptor RXR-alpha [K08524]
* PPARG (130258140): peroxisome proliferator-activated receptor gamma [K08530]
* NR1H3 (130253746): oxysterols receptor LXR-alpha [K08536]
* CPT1A (130253608): carnitine O-palmitoyltransferase 1, liver isoform [K08765; EC 2.3.1.21]
* ARNT (130263394): aryl hydrocarbon receptor nuclear translocator isoform X1 [K09097]
* PBX1 (130255957): pre-B-cell leukemia transcription factor 1 isoform X1 [K09355]
* CEBPB (130266908): CCAAT/enhancer-binding protein beta [K10048]
* CH25H (130254797): cholesterol 25-hydroxylase [K10223; EC 1.14.99.38]
* SIRT1 (130254690): NAD-dependent protein deacetylase sirtuin-1 [K11411; EC 2.3.1.286]
* PTGS2 (130256418): prostaglandin G/H synthase 2 [K11987; EC 1.14.99.1]
* ELMO1 (130248970): engulfment and cell motility protein 1 [K12366]
* SGK1 (130250982): serine/threonine-protein kinase Sgk1 isoform X1 [K13302; EC 2.7.11.1]
* TGFB1 (130266108): transforming growth factor beta-1 [K13375]
* DOCK1 (130254713): dedicator of cytokinesis protein 1 isoform X1 [K13708]
* ATP8A1 (130252299): phospholipid-transporting ATPase IA isoform X1 [K14802; EC 7.6.2.1]
* ATP8A2 (130254932): phospholipid-transporting ATPase IB isoform X1 [K14802; EC 7.6.2.1]
* PLA2G6 (130248480): 85/88 kDa calcium-independent phospholipase A2 [K16343; EC 3.1.1.4]
* THBS1 (130253813): thrombospondin-1 [K16857]
* MFGE8 (130257575): lactadherin [K17253]
* NFATC2 (130261375): nuclear factor of activated T-cells, cytoplasmic 2 isoform X1 [K17332]
* NFATC3 (130257748): nuclear factor of activated T-cells, cytoplasmic 3 isoform X1 [K17333]
* DNMT3A (130251222): DNA (cytosine-5)-methyltransferase 3A isoform X1 [K17398; EC 2.1.1.37]
* STAB2 (130265320): stabilin-2 [K19013]
* STAB1 (130258184): stabilin-1 [K19020]
* ANO5 (130253403): anoctamin-5 [K19480]
* ANO3 (130254258): anoctamin-3 [K19498]
* ANO4 (130267061): anoctamin-4 [K19499]
* ANO6 (130262937): anoctamin-6 [K19500]
* ANO9 (130253675): anoctamin-9 [K19503]
* CPT1B (130263750): LOW QUALITY PROTEIN: carnitine O-palmitoyltransferase 1, muscle isoform [K19523; EC 2.3.1.21]
* TGFBRAP1 (130248756): transforming growth factor-beta receptor-associated protein 1 [K20177]
* VPS8 (130256564): vacuolar protein sorting-associated protein 8 homolog isoform X1 [K20178]
* VPS11 (130262411): vacuolar protein sorting-associated protein 11 homolog [K20179]
* VPS16 (130252109): vacuolar protein sorting-associated protein 16 homolog isoform X1 [K20180]
* VPS18 (130254133): vacuolar protein sorting-associated protein 18 homolog [K20181]
* VPS33A (130259536): vacuolar protein sorting-associated protein 33A [K20182]
* VPS39 (130254054): vam6/Vps39-like protein isoform X1 [K20183]
* VPS41 (130249229): vacuolar protein sorting-associated protein 41 homolog isoform X1 [K20184]
* GULP1 (130255606): PTB domain-containing engulfment adapter protein 1 isoform X1 [K23285]
* SLC66A1 (130261629): solute carrier family 66 (lysosomal lysine-arginine transporter), member 1 [K23678]
* MEGF11 (130257588): multiple epidermal growth factor-like domains protein 11 isoform X1 [K24068]
* MEGF10 (130265351): multiple epidermal growth factor-like domains protein 10 [K24068]
* SCARF1 (130260767): scavenger receptor class F member 1 isoform X1 [K24318]
* XKR4 (130249546): XK-related protein 4/6/7 [K26811]
* XKR6 (130251418): XK-related protein 4/6/7 [K26811]
* XKR7 (130261412): XK-related protein 4/6/7 [K26811]
* XKR9 (130250151): XK-related protein 9 [K26814]
* ATP11A (130252745): phospholipid-transporting ATPase IH isoform X1 [K26934; EC 7.6.2.1]
* ATP11C (130253062): phospholipid-transporting ATPase IG isoform X1 [K26934; EC 7.6.2.1]
* ATP11B (130257057): phospholipid-transporting ATPase IF isoform X1 [K26934; EC 7.6.2.1]
* 130249198: cell cycle control protein 50 [K26935]
* CDC50A (130251162): cell cycle control protein 50 [K26935]
* 130258933: T-cell immunoglobulin and mucin domain-containing protein 4 [K26936]
